EMBL GEMs Bordetella bronchialis AU3182: genome-scale metabolic model of Bordetella bronchialis AU3182
Built automatically with CarveMe from the RefSeq genome (Machado et al. 2018, PMID 30192979).

The model has 1781 reactions, 1266 metabolites and 1078 genes. Metabolites by compartment: cytosol 912, periplasm 206, extracellular space 148.
The model file names no subsystems; reactions are grouped by the subsystem or pathway that their identifiers have in BiGG, VMH, KEGG or MetaCyc, so a group may be only a fragment of its pathway.

Subsystems (reactions, genes):
- Exchange and demand reactions: 151, 0
- Glycerophospholipid metabolism: 146, 24
- Cofactor and Prosthetic Group Biosynthesis: 141, 129
- Transport, Inner Membrane: 140, 135
- Alternate Carbon Metabolism: 113, 103
- Cell Envelope Biosynthesis: 109, 48
- Nucleotide Salvage Pathway: 81, 56
- Transport, Outer Membrane Porin: 79, 3
- Transport: 60, 84
- Membrane Lipid Metabolism: 54, 37
- Arginine and proline metabolism: 41, 46
- Lipopolysaccharide Biosynthesis / Recycling: 41, 32
- Inorganic Ion Transport and Metabolism: 33, 47
- Murein Recycling: 31, 20
- Oxidative Phosphorylation: 28, 34
- Transport, extracellular: 27, 13
- PHAs Metabolism: 24, 2
- Purine and Pyrimidine Biosynthesis: 22, 21
- Glycolysis / Gluconeogenesis: 20, 31
- Tyrosine, Tryptophan, and Phenylalanine Metabolism: 19, 33
- Valine, leucine, and isoleucine metabolism: 18, 29
- Transport, Outer Membrane: 18, 12
- Methionine Metabolism: 18, 16
- Reactions with no subsystem: 17, 18
- Lysine metabolism: 16, 9
- Histidine metabolism: 15, 20
- Amino acids and related molecules: 14, 7
- Threonine and Lysine Metabolism: 13, 19
- Cysteine Metabolism: 12, 14
- Folate Metabolism: 12, 16
- Pentose phosphate pathway: 12, 14
- Murein Biosynthesis: 12, 10
- Pyruvate metabolism: 11, 13
- Citric Acid Cycle: 11, 24
- Glycine and Serine Metabolism: 10, 18
- Carbohydrates and related molecules: 10, 6
- Alanine and Aspartate Metabolism: 9, 14
- 4 hydroxyphenylacetate catabolism: 8, 8
- Aromatic Compound degradation: 8, 6
- Nitrogen metabolism: 7, 7
- Tyrosine metabolism: 6, 8
- Aromatic Compounds Degradation, B Ketoadipate pathway: 6, 10
- Lipids: 6, 4
- Vitamins and Cofactor Biosynthesis: 6, 5
- Glutamate metabolism: 6, 6
- Anaplerotic Reactions: 6, 7
- Methylglyoxal Metabolism: 5, 9
- Valine, leucine and isoleucine degradation: 5, 5
- Fatty acid activation: 5, 5
- Central Metabolism: 4, 5
- Glyoxylate and dicarboxylate metabolism: 4, 7
- Fatty Acid Degradation: 3, 6
- Riboflavin metabolism: 3, 3
- Butanoate metabolism: 3, 2
- Lysine biosynthesis: 3, 2
- Other Amino Acid Metabolism: 3, 5
- Pyrimidine catabolism: 3, 1
- Membrane bioenergetics: 3, 1
- Putative Transporters: 3, 1
- Glyoxylate Metabolism: 3, 4
- Glycine, serine, alanine, and threonine metabolism: 3, 4
- Nucleotides and nucleic acids: 2, 0
- Purine synthesis: 2, 1
- TCA cycle: 2, 2
- Glycerolipid metabolism: 2, 3
- ATP-driven transport: 2, 13
- Alternate Carbon and Nitrogen source, Amines and Polyamines Metabolism: 2, 4
- Transport, ABC system: 2, 9
- cyanophycin metabolism: 2, 1
- Purine metabolism: 2, 0
- Folate biosynthesis: 2, 1
- Phosphate and sulfur: 2, 0
- Energy Metabolism: 2, 1
- Glutathione metabolism: 2, 3
- Fatty Acid Metabolism: 2, 2
- Sugar Metabolism: 2, 1
- NAD Metabolism: 2, 1
- Biomass and maintenance functions: 2, 4
- Gluconeogenesis: 2, 3
- Phenylalanine metabolism: 2, 1
- Respiration: 2, 2
- Benzoate degradation: 1, 3
- Aminosugars metabolism: 1, 0
- Carbohydrate Metabolism: 1, 0
- Thiamine metabolism: 1, 0
- Purine metabolism (De novo): 1, 2
- Stickland Reaction: 1, 1
- Redox Metabolism: 1, 2
- Urea cycle/amino group metabolism: 1, 1
- Glycine, serine and threonine metabolism: 1, 4
- Pyrimidine metabolism: 1, 1
- UTP/CTP de novo Synthesis: 1, 0
- Tetrahydrobiopterin: 1, 1
- Fructose and mannose metabolism: 1, 1
- Methane metabolism: 1, 9
- Photosynthesis: 1, 0
- Glycolysis: 1, 2
- Membrane Metabolism: 1, 0
- Calvin cycle/Pentose phosphate pathway: 1, 1
- Terpenoid backbone biosynthesis: 1, 2
- Citrate cycle (TCA cycle): 1, 1
- Nucleotide Metabolism: 1, 1
- Polyprenyl Metabolism: 1, 1
- 1 2 Propanediol Catabolism: 1, 1
- Inositol Metabolism: 1, 1
- Propanoate metabolism: 1, 2
- Respiratory chain: 1, 1
- Channel-type facilitator: 1, 1
- Other: 1, 0
- Amino Acid Metabolism: 1, 2
- Homogentisate Pathway: 1, 0
- Vitamin B6 metabolism: 1, 2
- Pyridoxine Metabolism: 1, 1
- Cofactor Metabolism: 1, 0
- Alanine, aspartate and glutamate metabolism: 1, 2
- Oxidoreduction of electron transfer metabolites: 1, 1
- SUCC transport: 1, 1
- Sulfur metabolism: 1, 0
- Cofactor and Prosthetic Group Metabolism: 1, 3
- Nucleotide interconversion: 1, 0
- Tryptophan metabolism: 1, 4
- UREA CYCLE: 1, 7

Biomass reaction Biomass reaction: 0.000215957 10-Formyltetrahydrofolate + 0.497466 L-Alanine + 0.000215957 S-Adenosyl-L-methionine + 0.286451 L-Arginine + 0.233442 L-Asparagine + 0.233442 L-Aspartate + 52.4155 ATP + 0.00504062 Calcium + 0.00504062 Chloride + 0.000557809 Coenzyme A + 9.68419e-05 Co2+ + 0.129292 CTP + 0.000686609 Cu2+ + 0.0886878 L-Cysteine + 0.0253397 DATP + 0.0261638 DCTP + 0.0261638 DGTP + 0.0253397 DTTP + 0.000215957 Flavin adenine dinucleotide oxidized + 0.00650293 Fe2+ + 0.00756142 Fe3+ + 0.254849 L-Glutamine + 0.254849 L-Glutamate + 0.59329 Glycine + 0.208303 GTP + 47.0666 H2O + 0.0917461 L-Histidine + 0.281354 L-Isoleucine + 0.189029 Potassium + 0.436303 L-Leucine + 0.332324 L-Lysine + 0.148832 L-Methionine + 0.00840103 Magnesium + 0.000215957 5,10-Methylenetetrahydrofolate + 0.000669178 Mn2+ + 9.68419e-05 Menaquinol 8 + 0.00177318 Nicotinamide adenine dinucleotide + 0.000432883 Nicotinamide adenine dinucleotide phosphate + 0.179414 L-Phenylalanine + 0.214074 L-Proline + 0.000215957 Pyridoxal 5'-phosphate + 0.000215957 Riboflavin + 0.208977 L-Serine + 0.004201 Sulfate + 0.000215957 5,6,7,8-Tetrahydrofolate + 0.000215957 Thiamine diphosphate + 0.245675 L-Threonine + 0.0550478 L-Tryptophan + 0.133541 L-Tyrosine + 0.0968419 Undecaprenyl-diphospho-N-acetylmuramoyl-(N-acetylglucosamine)-L-ala-D-glu-meso-2,6-diaminopimeloyl-D-ala-D-ala + 0.139553 UTP + 0.409798 L-Valine + 0.000330231 Zinc => 52.2462 ADP + 52.2462 H+ + 52.242 Phosphate + 0.749462 Diphosphate